# Aminobenzoate degradation - Pelosinus fermentans
KEGG pathway pft00627
Organism: Pelosinus fermentans (Prokaryotes > Bacteria > other Bacillota > Pelosinus)
Genes are placed on KEGG's reference pathway by orthology. The organism may not use every step.
Class: Metabolism > Xenobiotics biodegradation and metabolism

[Reactions]
- Phenol => 4-Hydroxybenzoate. 4-Hydroxybenzoate <=> Phenol + CO2 (R01238, EC 4.1.1.61). Catalysed by vanillate/4-hydroxybenzoate decarboxylase subunit C: JBW_04082; flavin prenyltransferase: JBW_02222; vanillate/4-hydroxybenzoate decarboxylase subunit D: JBW_04081.
- 3-Hydroxy-5-oxohexanoate => 3-Hydroxy-5-oxohexanoyl-CoA. 3-Hydroxy-5-oxohexanoate + Acetyl-CoA <=> 3-Hydroxy-5-oxohexanoyl-CoA + Acetate (R07832, EC 2.8.3.8). Catalysed by acetate CoA/acetoacetate CoA-transferase alpha subunit: JBW_03781, JBW_00416, JBW_00070, JBW_02719, JBW_00463; acetate CoA/acetoacetate CoA-transferase beta subunit: JBW_03780, JBW_00417, JBW_00071, JBW_02718, JBW_00464; acetate CoA-transferase: JBW_01793.
